A KEGG organism pathway
Organism: Acinonyx jubatus (cheetah) (Eukaryotes > Animals > Mammals > Carnivora)
Projected from a reference pathway through KEGG orthologs, so not all of it need apply to this organism.

Genes
  CCR5 (106969043): C-C chemokine receptor type 5 [K04180]
  CXCR4 (106969444): C-X-C chemokine receptor type 4 [K04189]
  CD4 (106965350): T-cell surface glycoprotein CD4 isoform X2 [K06454]
  106970819: CD209 antigen-like protein E [K06563]

This pathway is Virion - Human immunodeficiency virus - Acinonyx jubatus (cheetah).
KEGG pathway aju03260
Class: Genetic Information Processing > Information processing in viruses
